Organism: Natronosalvus vescus CGA3, genome GCF_023973145.1 (Euryarchaeota); 15 of 21 orthologous groups of one pathway present.

- RpsB, Ribosomal protein S2 (COG0052): NGM68_RS14365 (WP_252698925.1, 263 aa)
- RpsC, Ribosomal protein S3 (COG0092): NGM68_RS12815 (WP_252698632.1, 325 aa)
- RpsD, Ribosomal protein S4 or related protein (COG0522): NGM68_RS14415 (WP_252698934.1, 173 aa)
- RpsE, Ribosomal protein S5 (COG0098): NGM68_RS12745 (WP_252698618.1, 210 aa)
- RpsG, Ribosomal protein S7 (COG0049): NGM68_RS11210 (WP_252698213.1, 202 aa)
- RpsH, Ribosomal protein S8 (COG0096): NGM68_RS12770 (WP_252698623.1, 130 aa)
- RpsI, Ribosomal protein S9 (COG0103): NGM68_RS14385 (WP_252698929.1, 132 aa)
- RpsJ, Ribosomal protein S10 (COG0051): NGM68_RS06260 (WP_252700785.1, 112 aa), NGM68_RS13285 (WP_252698722.1, 102 aa)
- RpsK, Ribosomal protein S11 (COG0100): NGM68_RS14410 (WP_252698933.1, 128 aa)
- RpsL, Ribosomal protein S12 (COG0048): NGM68_RS11205 (WP_252698212.1, 142 aa)
- RpsM, Ribosomal protein S13 (COG0099): NGM68_RS14420 (WP_252698935.1, 172 aa)
- RpsN, Ribosomal protein S14 (COG0199): NGM68_RS12775 (WP_252698624.1, 58 aa)
- RpsO, Ribosomal protein S15P/S13E (COG0184): NGM68_RS07335 (WP_252700995.1, 155 aa)
- RpsQ, Ribosomal protein S17 (COG0186): NGM68_RS12800 (WP_252698629.1, 147 aa)
- RpsS, Ribosomal protein S19 (COG0185): NGM68_RS12825 (WP_252698634.1, 141 aa)
Not found in this genome: RpsA (COG0539), RpsF (COG0360), RpsP (COG0228), RpsR (COG0238), RpsT (COG0268), RpsU (COG0828)

Pathway or system: Ribosome 30S subunit.
